Thiamine diphosphate biosynthesis in Tsukamurella sputi

Class: Cofactor biosynthesis. Proteins placed by automatic annotation (unreviewed entries).

Sub-pathway: 4-amino-2-methyl-5-diphosphomethylpyrimidine from 5-amino-1-(5-phospho-D-ribosyl)imidazole
Step 2 of 3: hydroxymethylpyrimidine kinase (EC 2.7.1.49); phosphooxymethylpyrimidine kinase (EC 2.7.4.7). Genes: thiD (FK268_12000, A0A5C5RP89), thiD (FK268_12010, A0A5C5RP92)
  4-amino-5-hydroxymethyl-2-methylpyrimidine + ATP = 4-amino-2-methyl-5-(phosphooxymethyl)pyrimidine + ADP + H(+) [RHEA:23096]
  4-amino-2-methyl-5-(phosphooxymethyl)pyrimidine + ATP = 4-amino-2-methyl-5-(diphosphooxymethyl)pyrimidine + ADP [RHEA:19893]

Sub-pathway: thiamine phosphate from 4-amino-2-methyl-5-diphosphomethylpyrimidine and 4-methyl-5-(2-phosphoethyl)-thiazole
Step 1 of 1: thiamine phosphate synthase (EC 2.5.1.3). Genes: thiE (FK268_11945, A0A5C5RQD1)
  2-(2-carboxy-4-methylthiazol-5-yl)ethyl phosphate + 4-amino-2-methyl-5-(diphosphooxymethyl)pyrimidine + 2 H(+) = thiamine phosphate + CO2 + diphosphate [RHEA:47848]
  2-[(2R,5Z)-2-carboxy-4-methylthiazol-5(2H)-ylidene]ethyl phosphate + 4-amino-2-methyl-5-(diphosphooxymethyl)pyrimidine + 2 H(+) = thiamine phosphate + CO2 + diphosphate [RHEA:47844]
  4-methyl-5-(2-phosphooxyethyl)-thiazole + 4-amino-2-methyl-5-(diphosphooxymethyl)pyrimidine + H(+) = thiamine phosphate + diphosphate [RHEA:22328]

Sub-pathway: thiamine diphosphate from thiamine phosphate
Step 1 of 1: thiamine-phosphate kinase (EC 2.7.4.16). Genes: thiL (FK268_02095, A0A5C5RUA7)
  thiamine phosphate + ATP = thiamine diphosphate + ADP [RHEA:15913]

Not placed at a step:
Member: glycine oxidase (EC 1.4.3.19). Genes: thiO (FK268_11950, A0A5C5RMU9)
  glycine + O2 + H2O = glyoxylate + H2O2 + NH4(+) [RHEA:11532]
Member: phosphomethylpyrimidine synthase (EC 4.1.99.17). Genes: thiC (FK268_12015, A0A5C5RQE0)
  5-amino-1-(5-phospho-beta-D-ribosyl)imidazole + S-adenosyl-L-methionine = 4-amino-2-methyl-5-(phosphooxymethyl)pyrimidine + CO + 5'-deoxyadenosine + formate + L-methionine + 3 H(+) [RHEA:24840]
Member: thiazole synthase (EC 2.8.1.10). Genes: thiG (FK268_11960, A0A5C5RP07)
  [ThiS sulfur-carrier protein]-C-terminal-Gly-aminoethanethioate + 2-iminoacetate + 1-deoxy-D-xylulose 5-phosphate = [ThiS sulfur-carrier protein]-C-terminal Gly-Gly + 2-[(2R,5Z)-2-carboxy-4-methylthiazol-5(2H)-ylidene]ethyl phosphate + 2 H2O + H(+) [RHEA:26297]
